Glycosylphosphatidylinositol-anchor biosynthesis in Carex littledalei

Class: Glycolipid biosynthesis. Proteins placed by automatic annotation (unreviewed entries).

Other members. Genes: FCM35_KLT14344 (A0A833QEK3), FCM35_KLT14347 (A0A833QLY0), FCM35_KLT13377 (A0A833QM66), FCM35_KLT02388 (A0A833RAR9), FCM35_KLT19489 (A0A833RC18), FCM35_KLT01132 (A0A833RC68), FCM35_KLT17820 (A0A833RCK9), FCM35_KLT17970 (A0A833RCT2), FCM35_KLT21515 (A0A833RF47), FCM35_KLT16897 (A0A833RPD1), FCM35_KLT16232 (A0A833RR83), FCM35_KLT13131 (A0A833V477), FCM35_KLT21280 (A0A833VD74), FCM35_KLT11936 (A0A833VEU7), FCM35_KLT18684 (A0A833VFS3), FCM35_KLT17086 (A0A833VZ82)
